A KEGG organism pathway
Organism: Corallococcus macrosporus HW-1 (Prokaryotes > Bacteria > Myxococcota > Corallococcus)
Projected from a reference pathway through KEGG orthologs, so not all of it need apply to this organism.

Genes
- LILAB_29035: outer membrane efflux protein [K12340]
- LILAB_27755: efflux transporter, outer membrane efflux protein [K12340]
- LILAB_29120: putative outer membrane macrolide efflux protein [K12340]
- LILAB_19880: YscJ/HrcJ family type III secretion apparatus lipoprotein [K03222]
- LILAB_35735: YscJ/FliF family type III secretion lipoprotein [K03222]
- LILAB_19925: type III secretion system protein [K03226]
- LILAB_35715: type III secretion system protein [K03226]
- LILAB_35705: FliR/MopE/SpaR family exporter [K03228]
- LILAB_35700: FlhB/HrpN/YscU/SpaS family type III secretion protein [K03229]
- LILAB_20000: type III secretion protein LcrD/AscV [K03230]
- LILAB_35695: FHIPEP family type III secretion protein [K03230]
- LILAB_19900: FliI/YscN family ATPase [K03224; EC 7.4.2.8]
- LILAB_35725: type III secretion system apparatus protein YscQ/HrcQ [K03225]
- LILAB_19895: FliH family protein [K03223]
- LILAB_19350: hypothetical protein [K02452]
- LILAB_20250: general secretion pathway protein C [K02452]
- LILAB_20230: general secretion pathway protein F [K02455]
- LILAB_09390: GspG family general secretion pathway protein [K02456]
- LILAB_09440: GspG family general secretion pathway protein [K02456]
- LILAB_20215: hypothetical protein [K02456]
- LILAB_20220: general secretion pathway protein G [K02456]
- LILAB_27310: general secretion pathway protein G [K02456]
- LILAB_20210: prepilin-type N-terminal cleavage/methylation domain-containing protein [K02457]
- LILAB_20205: type II secretion operon protein [K02458]
- LILAB_20200: putative general secretion pathway protein J [K02459]
- LILAB_20195: putative general secretory pathway protein K [K02460]
- LILAB_20190: putative general secretion pathway protein L [K02461]
- LILAB_20185: hypothetical protein [K02462]
- LILAB_10495: GspE family type II secretion system protein [K02454; EC 7.4.2.8]
- LILAB_20235: general secretory pathway protein E [K02454; EC 7.4.2.8]
- LILAB_20970: type II secretion system protein E [K02454; EC 7.4.2.8]
- LILAB_31400: protein-export membrane protein SecD [K03072]
- LILAB_31395: protein-export membrane protein SecF [K03074]
- LILAB_23080: hypothetical protein [K03073]
- LILAB_21795: preprotein translocase subunit SecG [K03075]
- secY (LILAB_24380): preprotein translocase subunit SecY [K03076]
- LILAB_31405: preprotein translocase subunit YajC [K03210]
- LILAB_08825: inner membrane protein, 60 kDa [K03217]
- LILAB_34555: preprotein translocase, SecA subunit [K03070; EC 7.4.2.8]
- LILAB_36165: signal recognition particle-docking protein FtsY [K03110]
- LILAB_32250: signal recognition particle protein [K03106; EC 3.6.5.4]
- LILAB_17195: MttA/Hcf106 family domain-containing protein [K03116]
- LILAB_22530: twin arginine-targeting protein translocase [K03116]
- LILAB_16745: putative twin-arginine translocation protein TatB [K03117]
- LILAB_16750: putative Sec-independent protein translocase TatC [K03118]
- LILAB_31960: Rhs element Vgr family protein [K11904]
- LILAB_35340: Rhs element Vgr family protein [K11904]
- LILAB_32005: hypothetical protein [K11903]
- LILAB_18350: hypothetical protein [K11906]
- LILAB_31965: hypothetical protein [K11906]
- LILAB_31980: hypothetical protein [K11891]
- LILAB_31975: hypothetical protein [K11892]
- LILAB_32025: ATP-dependent chaperone protein ClpB [K11907]

Name of this pathway: Bacterial secretion system - Corallococcus macrosporus HW-1
KEGG pathway mfu03070
Class: Environmental Information Processing > Membrane transport
